A KEGG organism pathway
Organism: Hydrogenibacillus sp. N12 (Prokaryotes > Bacteria > Bacilli > Hydrogenibacillus)
Derived from the reference map by orthology, which does not show that the pathway is active here.

Reactions:
- Phosphatidate => CDP-diacylglycerol. CTP + Phosphatidate <=> Diphosphate + CDP-diacylglycerol (R01799, EC 2.7.7.41). Catalysed by phosphatidate cytidylyltransferase: K2M58_03005.
- 1,2-Diacyl-sn-glycerol => Phosphatidate. ATP + 1,2-Diacyl-sn-glycerol <=> ADP + Phosphatidate (R02240, EC 2.7.1.107). Catalysed by diacylglycerol kinase (ATP): K2M58_07830.
- sn-Glycero-3-phosphocholine => sn-Glycerol 3-phosphate + Choline. sn-Glycero-3-phosphocholine + H2O <=> Choline + sn-Glycerol 3-phosphate (R01030, EC 3.1.4.46). Catalysed by glycerophosphoryl diester phosphodiesterase: K2M58_02755.
- sn-Glycerol 3-phosphate <=> Glycerone phosphate. sn-Glycerol 3-phosphate + NAD+ <=> Glycerone phosphate + NADH + H+ (R00842, EC 1.1.1.94). Catalysed by glycerol-3-phosphate dehydrogenase (NAD(P)+): K2M58_08440.
- 1-Acyl-sn-glycerol 3-phosphate => Phosphatidate. Phosphatidate + CoA <=> 1-Acyl-sn-glycerol 3-phosphate + Acyl-CoA (R02241, EC 2.3.1.51). Catalysed by 1-acyl-sn-glycerol-3-phosphate acyltransferase: K2M58_12390.
- sn-Glycerol 3-phosphate <=> Glycerone phosphate. sn-Glycerol 3-phosphate + NADP+ <=> Glycerone phosphate + NADPH + H+ (R00844, EC 1.1.1.94). Catalysed by glycerol-3-phosphate dehydrogenase (NAD(P)+): K2M58_08440.
- sn-Glycerol 3-phosphate <=> Glycerone phosphate. sn-Glycerol 3-phosphate + FAD <=> Glycerone phosphate + FADH2 (R00848, EC 1.1.5.3). Catalysed by glycerol-3-phosphate dehydrogenase: K2M58_03915.
- sn-Glycerol 3-phosphate => 1-Acyl-sn-glycerol 3-phosphate. Acyl phosphate + sn-Glycerol 3-phosphate <=> 1-Acyl-sn-glycerol 3-phosphate + Orthophosphate (R12241, EC 2.3.1.275). Catalysed by acyl phosphate:glycerol-3-phosphate acyltransferase: plsY (K2M58_09365).
- sn-Glycero-3-phosphoethanolamine => Ethanolamine + sn-Glycerol 3-phosphate. sn-Glycero-3-phosphoethanolamine + H2O <=> Ethanolamine + sn-Glycerol 3-phosphate (R01470, EC 3.1.4.46). Catalysed by glycerophosphoryl diester phosphodiesterase: K2M58_02755.
- CDP-diacylglycerol => Phosphatidylglycerophosphate. CDP-diacylglycerol + sn-Glycerol 3-phosphate <=> CMP + Phosphatidylglycerophosphate (R01801, EC 2.7.8.5). Catalysed by CDP-diacylglycerol---glycerol-3-phosphate 3-phosphatidyltransferase: pgsA (K2M58_04215).
- Phosphatidylglycerophosphate => Phosphatidylglycerol. Phosphatidylglycerophosphate + H2O <=> Phosphatidylglycerol + Orthophosphate (R02029, EC 3.1.3.27). Catalysed by phosphatidylglycerophosphatase: K2M58_07965.
- Phosphatidylglycerol => Cardiolipin. 2 Phosphatidylglycerol <=> Cardiolipin + Glycerol (R07390, EC 2.7.8.-). Catalysed by cardiolipin synthase A/B: cls (K2M58_01885).

The pathway described above: Glycerophospholipid metabolism - Hydrogenibacillus sp. N12
KEGG pathway hyi00564
Class: Metabolism > Lipid metabolism
